# Cell cycle organisation > mitosis and meiosis > sister chromatid separation > cohesin regulator complex > meiotic-specific Kleisin-type component SYN1

Organism: Citrus clementina
Source: MapMan bin assignment (PLAZA 5.0)

Genes assigned to this bin (1):
- LOC18045225 (sister chromatid cohesion 1 protein 1)

Identifier: 13.3.4.1.4
Parent bin: Cell cycle organisation > mitosis and meiosis > sister chromatid separation > cohesin regulator complex
